RNA biosynthesis > RNA polymerase II-dependent transcription > transcription co-activation > MEDIATOR complex > head module > component MED11
Cenchrus purpureus, MapMan bin assignment (PLAZA 5.0)

Identifier: 15.3.4.4.1.3
Parent bin: RNA biosynthesis > RNA polymerase II-dependent transcription > transcription co-activation > MEDIATOR complex > head module

Genes assigned to this bin (3):
- GWHGAORA015652
- GWHGAORA058632
- GWHGAORA058651
